Fructan biosynthesis

Organism: Trifolium pratense
Source: Plant Reactome R-TPR-1119360; GO: fructan biosynthetic process (GO:0010146)

Inferred computationally, by protein orthology, from the curated rice pathway; names of forms and residue numbers follow that pathway's proteins.

Parent pathway: Carbohydrate metabolism

Steps:

Step 1: sucrose+sucrose->1-kestotriose+beta-D-glucose
Inputs: 2 Suc
Outputs: 1-kestotriose + beta-D-glucose
Location: cytosol
Enzyme or catalyst: Homologues of glycosyl hydrolases (LOC_OS02G01590.1), sucrose 1F-fructosyltransferase activity (EC 2.4.1.99)
Where:
  Suc = sucrose
  1-kestotriose = 1-kestose
  beta-D-glucose = D-glucopyranose
  Homologues of glycosyl hydrolases (LOC_OS02G01590.1) = any of Tp57577_TGAC_v2_gene37634, Tp57577_TGAC_v2_gene25900, Tp57577_TGAC_v2_gene26506

Genes (3): Tp57577_TGAC_v2_gene25900, Tp57577_TGAC_v2_gene26506, Tp57577_TGAC_v2_gene37634